Protein glycosylation in Metarhizium brunneum

Class: Protein modification. Proteins placed by automatic annotation (unreviewed entries).

Member: UDP-N-acetylglucosamine--dolichyl-phosphate N-acetylglucosaminephosphotransferase (EC 2.7.8.15). Genes: ALG7 (G6M90_00g005580, A0A7D5URG4)
  a di-trans,poly-cis-dolichyl phosphate + UDP-N-acetyl-alpha-D-glucosamine = an N-acetyl-alpha-D-glucosaminyl-diphospho-di-trans,poly-cis-dolichol + UMP [RHEA:13289]
Member: dolichyldiphosphatase (EC 3.6.1.43). Genes: G6M90_00g097060 (A0A7D5V2L9)
  a di-trans,poly-cis-dolichyl diphosphate + H2O = a di-trans,poly-cis-dolichyl phosphate + phosphate + H(+) [RHEA:14385]
Member: dolichyl-phosphate-mannose--protein mannosyltransferase (EC 2.4.1.109). Genes: PMT1 (G6M90_00g083800, A0A7D5V1F5), PMT4 (G6M90_00g100670, A0A7D5V2N6)
  a di-trans,poly-cis-dolichyl beta-D-mannosyl phosphate + L-seryl-[protein] = 3-O-(alpha-D-mannosyl)-L-seryl-[protein] + a di-trans,poly-cis-dolichyl phosphate + H(+) [RHEA:17377]
  a di-trans,poly-cis-dolichyl beta-D-mannosyl phosphate + L-threonyl-[protein] = 3-O-(alpha-D-mannosyl)-L-threonyl-[protein] + a di-trans,poly-cis-dolichyl phosphate + H(+) [RHEA:53396]
Member: dolichyl-phosphate beta-D-mannosyltransferase (EC 2.4.1.83). Genes: Dpm1 (G6M90_00g069060, A0A7D5UZL4)
  a di-trans,poly-cis-dolichyl phosphate + GDP-alpha-D-mannose = a di-trans,poly-cis-dolichyl beta-D-mannosyl phosphate + GDP [RHEA:21184]
Member: dolichyl-diphosphooligosaccharide--protein glycotransferase (EC 2.4.99.18). Genes: stt3 (G6M90_00g102270, A0A7D5V4C3)
  a di-trans,poly-cis-dolichyl diphosphooligosaccharide + L-asparaginyl-[protein] = N(4)-(oligosaccharide-(1->4)-N-acetyl-beta-D-glucosaminyl-(1->4)-N-acetyl-beta-D-glucosaminyl)-L-asparaginyl-[protein] + a di-trans,poly-cis-dolichyl diphosphate + H(+) [RHEA:22980]
Member: GDP-Man:Man1GlcNAc2-PP-dolichol alpha-1,3-mannosyltransferase (EC 2.4.1.132); GDP-Man:Man2GlcNAc2-PP-dolichol alpha-1,6-mannosyltransferase (EC 2.4.1.257). Genes: alg-2 (G6M90_00g032030, A0A7D5UUQ2)
  a beta-D-Man-(1->4)-beta-D-GlcNAc-(1->4)-alpha-D-GlcNAc-diphospho-di-trans,poly-cis-dolichol + GDP-alpha-D-mannose = an alpha-D-Man-(1->3)-beta-D-Man-(1->4)-beta-D-GlcNAc-(1->4)-alpha-D-GlcNAc-diphospho-di-trans,poly-cis-dolichol + GDP + H(+) [RHEA:29515]
  an alpha-D-Man-(1->3)-beta-D-Man-(1->4)-beta-D-GlcNAc-(1->4)-alpha-D-GlcNAc-diphospho-di-trans,poly-cis-dolichol + GDP-alpha-D-mannose = an alpha-D-Man-(1->3)-[alpha-D-Man-(1->6)]-beta-D-Man-(1->4)-beta-D-GlcNAc-(1->4)-alpha-D-GlcNAc-diphospho-di-trans,poly-cis-dolichol + GDP + H(+) [RHEA:29519]
Member: GDP-Man:Man3GlcNAc2-PP-dolichol alpha-1,2-mannosyltransferase (EC 2.4.1.131). Genes: alg-11 (G6M90_00g072300, A0A7D5Z815)
  an alpha-D-Man-(1->3)-[alpha-D-Man-(1->6)]-beta-D-Man-(1->4)-beta-D-GlcNAc-(1->4)-alpha-D-GlcNAc-diphospho-di-trans,poly-cis-dolichol + 2 GDP-alpha-D-mannose = an alpha-D-Man-(1->2)-alpha-D-Man-(1->2)-alpha-D-Man-(1->3)-[alpha-D-Man-(1->6)]-beta-D-Man-(1->4)-beta-D-GlcNAc-(1->4)-alpha-D-GlcNAc-diphospho-di-trans,poly-cis-dolichol + 2 GDP + 2 H(+) [RHEA:29523]
Member: dolichyl-P-Man:Man5GlcNAc2-PP-dolichol alpha-1,3-mannosyltransferase (EC 2.4.1.258). Genes: alg-3 (G6M90_00g018970, A0A7D5UPS1)
  an alpha-D-Man-(1->2)-alpha-D-Man-(1->2)-alpha-D-Man-(1->3)-[alpha-D-Man-(1->6)]-beta-D-Man-(1->4)-beta-D-GlcNAc-(1->4)-alpha-D-GlcNAc-diphospho-di-trans,poly-cis-dolichol + a di-trans,poly-cis-dolichyl beta-D-mannosyl phosphate = an alpha-D-Man-(1->2)-alpha-D-Man-(1->2)-alpha-D-Man-(1->3)-[alpha-D-Man-(1->3)-alpha-D-Man-(1->6)]-beta-D-Man-(1->4)-beta-D-GlcNAc-(1->4)-alpha-D-GlcNAc-diphospho-di-trans,poly-cis-dolichol + a di-trans,poly-cis-dolichyl phosphate + H(+) [RHEA:29527]
Member: dolichyl-P-Man:Man7GlcNAc2-PP-dolichol alpha-1,6-mannosyltransferase (EC 2.4.1.260). Genes: Alg12 (G6M90_00g099310, A0A7D5V5L6)
  an alpha-D-Man-(1->2)-alpha-D-Man-(1->2)-alpha-D-Man-(1->3)-[alpha-D-Man-(1->2)-alpha-D-Man-(1->3)-alpha-D-Man-(1->6)]-beta-D-Man-(1->4)-beta-D-GlcNAc-(1->4)-alpha-D-GlcNAc-diphospho-di-trans,poly-cis-dolichol + a di-trans,poly-cis-dolichyl beta-D-mannosyl phosphate = an alpha-D-Man-(1->2)-alpha-D-Man-(1->2)-alpha-D-Man-(1->3)-[alpha-D-Man-(1->2)-alpha-D-Man-(1->3)-[alpha-D-Man-(1->6)]-alpha-D-Man-(1->6)]-beta-D-Man-(1->4)-beta-D-GlcNAc-(1->4)-alpha-D-GlcNAc-diphospho-di-trans,poly-cis-dolichol + a di-trans,poly-cis-dolichyl phosphate + H(+) [RHEA:29535]
Member: dolichyl-P-Glc:Glc2Man9GlcNAc2-PP-dolichol alpha-1,2-glucosyltransferase (EC 2.4.1.256). Genes: alg-10 (G6M90_00g019120, A0A7D5YU74)
  an alpha-D-Glc-(1->3)-alpha-D-Glc-(1->3)-alpha-D-Man-(1->2)-alpha-D-Man-(1->2)-alpha-D-Man-(1->3)-[alpha-D-Man-(1->2)-alpha-D-Man-(1->3)-[alpha-D-Man-(1->2)-alpha-D-Man-(1->6)]-alpha-D-Man-(1->6)]-beta-D-Man-(1->4)-beta-D-GlcNAc-(1->4)-alpha-D-GlcNAc-diphospho-di-trans,poly-cis-dolichol + a di-trans,poly-cis-dolichyl beta-D-glucosyl phosphate = a alpha-D-Glc-(1->2)-alpha-D-Glc-(1->3)-alpha-D-Glc-(1->3)-alpha-D-Man-(1->2)-alpha-D-Man-(1->2)-alpha-D-Man-(1->3)-[alpha-D-Man-(1->2)-alpha-D-Man-(1->3)-[alpha-D-Man-(1->2)-alpha-D-Man-(1->6)]-alpha-D-Man-(1->6)]-beta-D-Man-(1->4)-beta-D-GlcNAc-(1->4)-alpha-D-GlcNAc-diphospho-di-trans,poly-cis-dolichol + a di-trans,poly-cis-dolichyl phosphate + H(+) [RHEA:29543]
Member: dolichyl-P-Glc:Glc1Man9GlcNAc2-PP-dolichol alpha-1,3-glucosyltransferase (EC 2.4.1.265). Genes: ALG8 (G6M90_00g056990, A0A7D5YRF0)
  an alpha-D-Glc-(1->3)-alpha-D-Man-(1->2)-alpha-D-Man-(1->2)-alpha-D-Man-(1->3)-[alpha-D-Man-(1->2)-alpha-D-Man-(1->3)-[alpha-D-Man-(1->2)-alpha-D-Man-(1->6)]-alpha-D-Man-(1->6)]-beta-D-Man-(1->4)-beta-D-GlcNAc-(1->4)-alpha-D-GlcNAc-diphospho-di-trans,poly-cis-dolichol + a di-trans,poly-cis-dolichyl beta-D-glucosyl phosphate = an alpha-D-Glc-(1->3)-alpha-D-Glc-(1->3)-alpha-D-Man-(1->2)-alpha-D-Man-(1->2)-alpha-D-Man-(1->3)-[alpha-D-Man-(1->2)-alpha-D-Man-(1->3)-[alpha-D-Man-(1->2)-alpha-D-Man-(1->6)]-alpha-D-Man-(1->6)]-beta-D-Man-(1->4)-beta-D-GlcNAc-(1->4)-alpha-D-GlcNAc-diphospho-di-trans,poly-cis-dolichol + a di-trans,poly-cis-dolichyl phosphate + H(+) [RHEA:31307]
Member: ditrans,polycis-polyprenyl diphosphate synthase [(2E,6E)-farnesyl diphosphate specific] (EC 2.5.1.87). Genes: NUS1 (G6M90_00g099490, A0A7D5V563)
  n isopentenyl diphosphate + (2E,6E)-farnesyl diphosphate = a di-trans,poly-cis-polyprenyl diphosphate + n diphosphate [RHEA:53008]
Member: dolichyl-phosphate-mannose--protein mannosyltransferase (EC 2.4.1.109). Genes: PMT2 (G6M90_00g034640, A0A7D5UWE1)
  a di-trans,poly-cis-dolichyl beta-D-mannosyl phosphate + L-threonyl-[protein] = 3-O-(alpha-D-mannosyl)-L-threonyl-[protein] + a di-trans,poly-cis-dolichyl phosphate + H(+) [RHEA:53396]
  a di-trans,poly-cis-dolichyl beta-D-mannosyl phosphate + L-seryl-[protein] = 3-O-(alpha-D-mannosyl)-L-seryl-[protein] + a di-trans,poly-cis-dolichyl phosphate + H(+) [RHEA:17377]
Member: mannosyl-oligosaccharide 1,2-alpha-mannosidase (EC 3.2.1.113). Genes: MNS1 (G6M90_00g100620, A0A7D5ZCS2)
  N(4)-(alpha-D-Man-(1->2)-alpha-D-Man-(1->2)-alpha-D-Man-(1->3)-[alpha-D-Man-(1->2)-alpha-D-Man-(1->3)-[alpha-D-Man-(1->2)-alpha-D-Man-(1->6)]-alpha-D-Man-(1->6)]-beta-D-Man-(1->4)-beta-D-GlcNAc-(1->4)-beta-D-GlcNAc)-L-asparaginyl-[protein] (N-glucan mannose isomer 9A1,2,3B1,2,3) + 4 H2O = N(4)-(alpha-D-Man-(1->3)-[alpha-D-Man-(1->3)-[alpha-D-Man-(1->6)]-alpha-D-Man-(1->6)]-beta-D-Man-(1->4)-beta-D-GlcNAc-(1->4)-beta-D-GlcNAc)-L-asparaginyl-[protein] (N-glucan mannose isomer 5A1,2) + 4 beta-D-mannose [RHEA:56008]
  N(4)-(alpha-D-Man-(1->2)-alpha-D-Man-(1->2)-alpha-D-Man-(1->3)-[alpha-D-Man-(1->3)-[alpha-D-Man-(1->2)-alpha-D-Man-(1->6)]-alpha-D-Man-(1->6)]-beta-D-Man-(1->4)-beta-D-GlcNAc-(1->4)-beta-D-GlcNAc)-L-asparaginyl-[protein] (N-glucan mannose isomer 8A1,2,3B1,3) + 3 H2O = N(4)-(alpha-D-Man-(1->3)-[alpha-D-Man-(1->3)-[alpha-D-Man-(1->6)]-alpha-D-Man-(1->6)]-beta-D-Man-(1->4)-beta-D-GlcNAc-(1->4)-beta-D-GlcNAc)-L-asparaginyl-[protein] (N-glucan mannose isomer 5A1,2) + 3 beta-D-mannose [RHEA:56028]
Member: mannosyl-oligosaccharide 1,2-alpha-mannosidase (EC 3.2.1.113). Genes: G6M90_00g036450 (A0A7D5UU07), G6M90_00g082650 (A0A7D5V127)
  N(4)-(alpha-D-Man-(1->2)-alpha-D-Man-(1->2)-alpha-D-Man-(1->3)-[alpha-D-Man-(1->3)-[alpha-D-Man-(1->2)-alpha-D-Man-(1->6)]-alpha-D-Man-(1->6)]-beta-D-Man-(1->4)-beta-D-GlcNAc-(1->4)-beta-D-GlcNAc)-L-asparaginyl-[protein] (N-glucan mannose isomer 8A1,2,3B1,3) + 3 H2O = N(4)-(alpha-D-Man-(1->3)-[alpha-D-Man-(1->3)-[alpha-D-Man-(1->6)]-alpha-D-Man-(1->6)]-beta-D-Man-(1->4)-beta-D-GlcNAc-(1->4)-beta-D-GlcNAc)-L-asparaginyl-[protein] (N-glucan mannose isomer 5A1,2) + 3 beta-D-mannose [RHEA:56028]
  N(4)-(alpha-D-Man-(1->2)-alpha-D-Man-(1->2)-alpha-D-Man-(1->3)-[alpha-D-Man-(1->2)-alpha-D-Man-(1->3)-[alpha-D-Man-(1->2)-alpha-D-Man-(1->6)]-alpha-D-Man-(1->6)]-beta-D-Man-(1->4)-beta-D-GlcNAc-(1->4)-beta-D-GlcNAc)-L-asparaginyl-[protein] (N-glucan mannose isomer 9A1,2,3B1,2,3) + 4 H2O = N(4)-(alpha-D-Man-(1->3)-[alpha-D-Man-(1->3)-[alpha-D-Man-(1->6)]-alpha-D-Man-(1->6)]-beta-D-Man-(1->4)-beta-D-GlcNAc-(1->4)-beta-D-GlcNAc)-L-asparaginyl-[protein] (N-glucan mannose isomer 5A1,2) + 4 beta-D-mannose [RHEA:56008]
Member: polyprenal reductase (EC 1.3.1.94). Genes: SRD5A3 (G6M90_00g015250, A0A7D5USL5)
  a di-trans,poly-cis-dolichal + NADP(+) = a di-trans,poly-cis-polyprenal + NADPH + H(+) [RHEA:80727]
Other members. Genes: MA1A1 (G6M90_00g010220, A0A7D5UPH1), G6M90_00g010940 (A0A7D5UPV3), dpm2-1 (G6M90_00g015570, A0A7D5URX0), G6M90_00g040150 (A0A7D5UTP4), mnl1 (G6M90_00g092220, A0A7D5V1B1), Dad1 (G6M90_00g103540, A0A7D5V2B6), alg9 (G6M90_00g021100, A0A7D5YL62), G6M90_00g009620 (A0A7D5YNL1), Man1b1 (G6M90_00g043600, A0A7D5YNV2), G6M90_00g085810 (A0A7D5YX84), wbp1 (G6M90_00g002080, A0A7D5Z055), Rpn2 (G6M90_00g028680, A0A7D5Z0G8), ribo-1 (G6M90_00g101620, A0A7D5Z3X1), Uggt (G6M90_00g042130, A0A7D5Z4C3), MAN12 (G6M90_00g086340, A0A7D5ZCB1)
